Organism: Oryza sativa Kitaake
Source: MapMan bin assignment (PLAZA 5.0)

Genes assigned to this bin (12):
OsKitaake01g435000, OsKitaake03g205200, OsKitaake08g136100, OsKitaake08g186200, OsKitaake08g186300, OsKitaake08g186400, OsKitaake09g129100, OsKitaake11g196200, OsKitaake11g196400, OsKitaake12g171400, OsKitaake12g171600, OsKitaake12g171800

MapMan bin: Lipid metabolism > lipid degradation > phospholipase activities > phospholipase A2 activities > phospholipase A2 (pPLA2-II)
Identifier: 5.7.2.2.3
Parent bin: Lipid metabolism > lipid degradation > phospholipase activities > phospholipase A2 activities
